Organism: Chitinibacter bivalviorum 2T18, genome GCF_013403565.1 (Betaproteobacteria); 10 of 12 orthologous groups of one pathway present.

- MetL1, Aspartate kinase (COG0527; EC 2.7.2.4): HQ393_RS00040 (WP_179356848.1, 408 aa)
  L-aspartate + ATP = 4-phospho-L-aspartate + ADP
- Asd, Aspartate-semialdehyde dehydrogenase (COG0136; EC 1.2.1.11): HQ393_RS01650 (WP_179357136.1, 368 aa), HQ393_RS03720 (WP_179357513.1, 311 aa)
  L-aspartate 4-semialdehyde + phosphate + NADP(+) = 4-phospho-L-aspartate + NADPH + H(+)
- DapA, 4-hydroxy-tetrahydrodipicolinate synthase (COG0329; EC 4.3.3.7): HQ393_RS02165 (WP_179357232.1, 291 aa), HQ393_RS04180 (WP_179357595.1, 293 aa)
  L-aspartate 4-semialdehyde + pyruvate = (2S,4S)-4-hydroxy-2,3,4,5-tetrahydrodipicolinate + H2O + H(+)
- DapB, 4-hydroxy-tetrahydrodipicolinate reductase (COG0289; EC 1.17.1.8): HQ393_RS08335 (WP_218871341.1, 269 aa)
  (1) (S)-2,3,4,5-tetrahydrodipicolinate + NAD(+) + H2O = (2S,4S)-4-hydroxy-2,3,4,5-tetrahydrodipicolinate + NADH + H(+). (2) (S)-2,3,4,5-tetrahydrodipicolinate + NADP(+) + H2O = (2S,4S)-4-hydroxy-2,3,4,5-tetrahydrodipicolinate + NADPH + H(+)
- DapD, Tetrahydrodipicolinate N-succinyltransferase (COG2171; EC 2.3.1.117): HQ393_RS04480 (WP_179357650.1, 273 aa)
  (S)-2,3,4,5-tetrahydrodipicolinate + succinyl-CoA + H2O = (S)-2-succinylamino-6-oxoheptanedioate + CoA
- DapF, Diaminopimelate epimerase (COG0253; EC 5.1.1.7): HQ393_RS05815 (WP_218871395.1, 277 aa)
  (2S,6S)-2,6-diaminopimelate = meso-2,6-diaminopimelate
- LysA, Diaminopimelate decarboxylase (COG0019; EC 4.1.1.20): HQ393_RS03170 (WP_179357418.1, 410 aa)
  meso-2,6-diaminopimelate + H(+) = L-lysine + CO2
- ARO8, 2-aminoadipate aminotransferase (COG1167; EC 2.6.1.39): HQ393_RS04005 (WP_179357564.1, 491 aa), HQ393_RS11885 (WP_179355380.1, 376 aa), HQ393_RS14780 (WP_179356022.1, 486 aa)
  L-2-aminoadipate + 2-oxoglutarate = 2-oxoadipate + L-glutamate
- LysX, LysW-2-aminoadipate ligase (COG0189; EC 6.3.2.43): HQ393_RS13205 (WP_179355623.1, 315 aa)
  [amino-group carrier protein]-C-terminal-L-glutamate + L-2-aminoadipate + ATP = [amino-group carrier protein]-C-terminal-N-(1,4-dicarboxybutan-1-yl)-L-glutamine + ADP + phosphate + H(+)
- Saccharopine reductase, EC 1.5.1.10 (COG1748): HQ393_RS03915 (WP_179357546.1, 373 aa)
Not found in this genome: AbgB (COG1473), Lys2b (COG3320)

Pathway or system: Lysine biosynthesis.
